GMP biosynthesis via salvage pathway in Paracoccus salipaludis

Class: Purine metabolism. Proteins placed by automatic annotation (unreviewed entries).

Sub-pathway: GMP from guanine
Step 1 of 1: hypoxanthine phosphoribosyltransferase (EC 2.4.2.8); xanthine phosphoribosyltransferase (EC 2.4.2.22). Genes: gpt (CK240_05330, A0A2A2GMC6)
  GMP + diphosphate = guanine + 5-phospho-alpha-D-ribose 1-diphosphate [RHEA:25424]
  IMP + diphosphate = hypoxanthine + 5-phospho-alpha-D-ribose 1-diphosphate [RHEA:17973]
  XMP + diphosphate = xanthine + 5-phospho-alpha-D-ribose 1-diphosphate [RHEA:10800]
